Thiamine diphosphate biosynthesis in Otus sunia

Class: Cofactor biosynthesis. Proteins placed by automatic annotation (unreviewed entries).

Sub-pathway: thiamine diphosphate from thiamine
Step 1 of 1. Genes: ENSOSUG00000014705.1 (A0A8C8BIS5)
  thiamine + UTP = thiamine diphosphate + UMP + H(+) [RHEA:79423]
